Thiamine diphosphate biosynthesis in Mycoplana azooxidifex

Class: Cofactor biosynthesis. Proteins placed by automatic annotation (unreviewed entries).

Sub-pathway: 4-methyl-5-(2-phosphoethyl)-thiazole from 5-(2-hydroxyethyl)-4-methylthiazole
Step 1 of 1: hydroxyethylthiazole kinase (EC 2.7.1.50). Genes: GGQ64_002249 (A0A7W6D6Y8)
  5-(2-hydroxyethyl)-4-methylthiazole + ATP = 4-methyl-5-(2-phosphooxyethyl)-thiazole + ADP + H(+) [RHEA:24212]

Sub-pathway: thiamine phosphate from 4-amino-2-methyl-5-diphosphomethylpyrimidine and 4-methyl-5-(2-phosphoethyl)-thiazole
Step 1 of 1: thiamine phosphate synthase (EC 2.5.1.3). Genes: thiE (GGQ64_002248, A0A7W6D5C4)
  4-methyl-5-(2-phosphooxyethyl)-thiazole + 4-amino-2-methyl-5-(diphosphooxymethyl)pyrimidine + H(+) = thiamine phosphate + diphosphate [RHEA:22328]
  2-(2-carboxy-4-methylthiazol-5-yl)ethyl phosphate + 4-amino-2-methyl-5-(diphosphooxymethyl)pyrimidine + 2 H(+) = thiamine phosphate + CO2 + diphosphate [RHEA:47848]
  2-[(2R,5Z)-2-carboxy-4-methylthiazol-5(2H)-ylidene]ethyl phosphate + 4-amino-2-methyl-5-(diphosphooxymethyl)pyrimidine + 2 H(+) = thiamine phosphate + CO2 + diphosphate [RHEA:47844]

Not placed at a step:
Member: aminopyrimidine aminohydrolase (EC 3.5.99.2). Genes: GGQ64_002751 (A0A7W6D6A5)
  4-amino-5-aminomethyl-2-methylpyrimidine + H2O = 4-amino-5-hydroxymethyl-2-methylpyrimidine + NH4(+) [RHEA:31799]
  thiamine + H2O = 5-(2-hydroxyethyl)-4-methylthiazole + 4-amino-5-hydroxymethyl-2-methylpyrimidine + H(+) [RHEA:17509]
Other members. Genes: GGQ64_002247 (A0A7W6D6N6)
